One subsystem of EMBL GEMs Mycobacterium lacus DSM 44577, a genome-scale metabolic model of Mycobacterium lacus DSM 44577: 12 reactions and 16 genes.
The model file names no subsystems; reactions are grouped by the subsystem or pathway that their identifiers have in BiGG, VMH, KEGG or MetaCyc, so a group may be only a fragment of its pathway.

1. Aspartate kinase, EC 2.7.2.4
   L-Aspartate + ATP ⇌ 4-Phospho-L-aspartate + ADP  (cytosol)
   Genes: WP_085158924.1

2. Aspartate-semialdehyde dehydrogenase, EC 1.2.1.11
   L-Aspartate 4-semialdehyde + NADP+ + Phosphate ⇌ 4-Phospho-L-aspartate + H+ + NADPH  (cytosol)
   Genes: WP_085158926.1

3. Homoserine dehydrogenase (NADPH), EC 1.1.1.3
   L-Homoserine + NADP+ ⇌ L-Aspartate 4-semialdehyde + H+ + NADPH  (cytosol)
   Genes: WP_085158692.1

4. Dihydrodipicolinate synthase
   L-Aspartate 4-semialdehyde + Pyruvate → 2,3-Dihydrodipicolinate + H+ + 2 H2O  (cytosol)
   Genes: WP_085158243.1 or WP_085158584.1

5. Dihydrodipicolinate reductase (NADPH), EC 1.3.1.26
   2,3-Dihydrodipicolinate + H+ + NADPH → NADP+ + 2,3,4,5-Tetrahydrodipicolinate  (cytosol)
   Genes: WP_085158329.1 or WP_085161746.1

6. Tetrahydrodipicolinate succinylase, EC 2.3.1.117
   H2O + Succinyl-CoA + 2,3,4,5-Tetrahydrodipicolinate → CoA + N-Succinyl-2-L-amino-6-oxoheptanedioate  (cytosol)
   Genes: WP_085162120.1

7. Succinyldiaminopimelate transaminase, EC 2.6.1.17
   2-Oxoglutarate + N-Succinyl-LL-2,6-diaminoheptanedioate ⇌ L-Glutamate + N-Succinyl-2-L-amino-6-oxoheptanedioate  (cytosol)
   Genes: WP_085156270.1 or WP_085156536.1

8. Homoserine kinase, EC 2.7.1.39
   ATP + L-Homoserine → ADP + H+ + O-Phospho-L-homoserine  (cytosol)
   Genes: WP_085158688.1

9. Threonine synthase, EC 4.2.3.1
   H2O + O-Phospho-L-homoserine → Phosphate + L-Threonine  (cytosol)
   Genes: WP_085158690.1

10. Succinyl-diaminopimelate desuccinylase, EC 3.5.1.18
   H2O + N-Succinyl-LL-2,6-diaminoheptanedioate → LL-2,6-Diaminoheptanedioate + Succinate  (cytosol)
   Genes: WP_085155883.1

11. Diaminopimelate epimerase, EC 5.1.1.7
   LL-2,6-Diaminoheptanedioate ⇌ Meso-2,6-Diaminoheptanedioate  (cytosol)
   Genes: WP_085158287.1

12. Diaminopimelate decarboxylase, EC 4.1.1.20
   Meso-2,6-Diaminoheptanedioate + H+ → CO2 + L-Lysine  (cytosol)
   Genes: WP_085156086.1 or WP_085158694.1

Subsystem: Threonine and Lysine Metabolism